A KEGG organism pathway
Organism: Corynebacterium liangguodongii (Prokaryotes > Bacteria > Actinomycetota > Corynebacterium)
Genes are placed on KEGG's reference pathway by orthology. The organism may not use every step.

Reaction sequence 1
1) Acetyl-CoA <=> Acetyl phosphate. Acetyl-CoA + Orthophosphate <=> CoA + Acetyl phosphate (R00230, EC 2.3.1.8). Catalysed by phosphate acetyltransferase: C3E79_09650.
2) Acetyl phosphate <=> Acetate. ATP + Acetate <=> ADP + Acetyl phosphate (R00315, EC 2.7.2.1). Catalysed by acetate kinase: C3E79_09645.

Further reactions
- Succinate <=> Fumarate. Quinone + Succinate <=> Hydroquinone + Fumarate (R02164, EC 1.3.5.1). Catalysed by succinate dehydrogenase flavoprotein subunit: C3E79_01165; succinate dehydrogenase iron-sulfur subunit: C3E79_01170; succinate dehydrogenase cytochrome b subunit: C3E79_01160.
- Fumarate <=> (S)-Malate. (S)-Malate <=> Fumarate + H2O (R01082, EC 4.2.1.2). Catalysed by fumarate hydratase, class II: aspA (C3E79_03920).
- Acetoacetyl-CoA => Acetyl-CoA. 2 Acetyl-CoA <=> CoA + Acetoacetyl-CoA (R00238, EC 2.3.1.9). Catalysed by acetyl-CoA C-acetyltransferase: C3E79_03735, C3E79_07770, C3E79_08515, C3E79_11020.
- Pyruvate => Oxaloacetate. ATP + Pyruvate + HCO3- <=> ADP + Orthophosphate + Oxaloacetate (R00344, EC 6.4.1.1). Catalysed by pyruvate carboxylase: C3E79_02515.
- Oxaloacetate => (S)-Malate. (S)-Malate + NAD+ <=> Oxaloacetate + NADH + H+ (R00342, EC 1.1.1.37). Catalysed by malate dehydrogenase: C3E79_08535.
- 2-Oxoglutarate => Isocitrate. Isocitrate + NADP+ <=> 2-Oxoglutarate + CO2 + NADPH + H+ (R00267, EC 1.1.1.42). Catalysed by isocitrate dehydrogenase: C3E79_02390.
- Isocitrate => cis-Aconitate. Isocitrate <=> cis-Aconitate + H2O (R01900, EC 4.2.1.3). Catalysed by aconitate hydratase: acnA (C3E79_05690).
- cis-Aconitate => Citrate. Citrate <=> cis-Aconitate + H2O (R01325, EC 4.2.1.3). Catalysed by aconitate hydratase: acnA.
- Formate + Tetrahydrofolate => 10-Formyltetrahydrofolate. Tetrahydrofolate + Formate + ATP <=> ADP + Orthophosphate + 10-Formyltetrahydrofolate (R00943, EC 6.3.4.3). Catalysed by formate--tetrahydrofolate ligase: C3E79_05580.
- 10-Formyltetrahydrofolate => 5,10-Methenyltetrahydrofolate. 5,10-Methenyltetrahydrofolate + H2O <=> 10-Formyltetrahydrofolate + H+ (R01655, EC 3.5.4.9). Catalysed by methylenetetrahydrofolate dehydrogenase (NADP+) / methenyltetrahydrofolate cyclohydrolase: C3E79_02295.
- 5,10-Methenyltetrahydrofolate => 5,10-Methylenetetrahydrofolate. 5,10-Methylenetetrahydrofolate + NADP+ <=> 5,10-Methenyltetrahydrofolate + NADPH (R01220, EC 1.5.1.5). Catalysed by methylenetetrahydrofolate dehydrogenase (NADP+) / methenyltetrahydrofolate cyclohydrolase: C3E79_02295.
- 5,10-Methylenetetrahydrofolate => 5-Methyltetrahydrofolate. 5-Methyltetrahydrofolate + NAD+ <=> 5,10-Methylenetetrahydrofolate + NADH + H+ (R07168, EC 1.5.1.54). Catalysed by methylenetetrahydrofolate reductase (NADH): C3E79_00170.
- Acetate => Acetyl-CoA. ATP + Acetate + CoA <=> AMP + Diphosphate + Acetyl-CoA (R00235, EC 6.2.1.1). Catalysed by acetyl-CoA synthetase: C3E79_03750.

Name of this pathway: Carbon fixation pathways in prokaryotes - Corynebacterium liangguodongii
KEGG pathway clia00720
Class: Metabolism > Energy metabolism

Modules complete in this genome
- Phosphate acetyltransferase-acetate kinase pathway, acetyl-CoA => acetate (M00579)
